Organism: Gossypium hirsutum
Source: MapMan bin assignment (PLAZA 5.0)

Genes assigned to this bin (2):
- Gohir.A08G010700
- Gohir.D08G021000

MapMan bin: Coenzyme metabolism > chlorophyll metabolism > chlorophyll biosynthesis > magnesium-chelatase complex > component CHLD
Identifier: 7.13.1.1.1
Parent bin: Coenzyme metabolism > chlorophyll metabolism > chlorophyll biosynthesis > magnesium-chelatase complex
